phosphatidylglycerol biosynthesis II (non-plastidic)

Organism: Eutrema salsugineum
Source: EsalsugineumCyc enzyme list, placed on PMN pathways by enzyme name (computationally predicted pathway/genome database)

Identifier: PWY4FS-8
Pathway class: Phosphatidylglycerol Biosynthesis
Sub-pathways: CDP-diacylglycerol biosynthesis I
Evidence in the reference record: computational

Summary (from the reference record of this pathway):
The biosynthesis of phosphatidylglycerol occurs at three subcellular locations, chloroplast, mitochondrion and ER. The chloroplastidic pathway (phosphatidylglycerol biosynthesis I (plastidic)) utilizes acyl-ACP as the acyl-donor [PMID 16774646], whereas the non-chloroplastidic pathway (depicted here) uses acyl-CoA as the acyl-donor.

Steps:
[CDP-diacylglycerol biosynthesis I]
1. glycerone phosphate + NAD(P)H + H+ => sn-glycerol 3-phosphate + NAD(P)+ (EC 1.1.1.94; GLYC3PDEHYDROGBIOSYN-RXN)
   no enzyme is linked to this step in the database
2. an acyl-CoA + sn-glycerol 3-phosphate => a 2-lysophosphatidate + coenzyme A (EC 2.3.1.15; RXN-1381)
   enzyme: acyl-CoA:sn-glycerol-3-phosphate 1-O-acyltransferase, encoded by THHALV10016551M.G, THHALV10015521M.G, THHALV10007431M.G, THHALV10013846M.G, THHALV10007540M.G, THHALV10020574M.G, THHALV10028601M.G, THHALV10007347M.G, THHALV10028577M.G, THHALV10007168M.G
3. an acyl-CoA + a 2-lysophosphatidate => a phosphatidate + coenzyme A (EC 2.3.1.51; RXN-1623)
   enzyme: acyl-CoA:1-acyl-sn-glycerol-3-phosphate 2-O-acyltransferase, encoded by THHALV10018706M.G, THHALV10020918M.G, THHALV10025308M.G, THHALV10006028M.G, THHALV10025500M.G, THHALV10011593M.G
4. CTP + a phosphatidate + H+ => a CDP-diacylglycerol + diphosphate (EC 2.7.7.41; CDPDIGLYSYN-RXN)
   enzyme: CTP:phosphatidate cytidyltransferase, encoded by THHALV10025295M.G, THHALV10026913M.G, THHALV10006014M.G, THHALV10025118M.G, THHALV10017526M.G, THHALV10023471M.G, THHALV10011094M.G, THHALV10001472M.G
5. a CDP-diacylglycerol + sn-glycerol 3-phosphate => CMP + a phosphatidylglycerophosphate + H+ (EC 2.7.8.5; PHOSPHAGLYPSYN-RXN)
   enzyme: phosphatidylglycerophosphate synthase, encoded by THHALV10016968M.G, THHALV10010682M.G
6. a phosphatidylglycerophosphate + H2O => a phosphatidylglycerol + phosphate (EC 3.1.3.27; PGPPHOSPHA-RXN)
   enzyme: phosphatidylglycerophosphatase, encoded by THHALV10006084M.G

Genes (27): THHALV10016551M.G, THHALV10015521M.G, THHALV10007431M.G, THHALV10013846M.G, THHALV10007540M.G, THHALV10020574M.G, THHALV10028601M.G, THHALV10007347M.G, THHALV10028577M.G, THHALV10007168M.G, THHALV10018706M.G, THHALV10020918M.G, THHALV10025308M.G, THHALV10006028M.G, THHALV10025500M.G, THHALV10011593M.G, THHALV10025295M.G, THHALV10026913M.G, THHALV10006014M.G, THHALV10025118M.G, THHALV10017526M.G, THHALV10023471M.G, THHALV10011094M.G, THHALV10001472M.G, THHALV10016968M.G, THHALV10010682M.G, THHALV10006084M.G
